PHAs Metabolism in Legionella quinlivanii CDC 1442 AUS E
Subsystem of EMBL GEMs Legionella quinlivanii CDC 1442 AUS E, a genome-scale metabolic model of Legionella quinlivanii CDC 1442 AUS E. It holds 24 reactions and 2 genes.
The model file names no subsystems; reactions are grouped by the subsystem or pathway that their identifiers have in BiGG, VMH, KEGG or MetaCyc, so a group may be only a fragment of its pathway.

- (R)-3-Hydroxydecanoyl-[acyl-carrier protein] + CoA ⇌ Acyl carrier protein + (R)-Hydroxydecanoyl-CoA in the cytosol. 3 Hydroxyacyl ACPCoA Transacylase, no gene assigned.
- (R)-3-Hydroxydodecanoyl-[acyl-carrier protein] + CoA ⇌ Acyl carrier protein + (R)-3-Hydroxydodecanoyl-CoA in the cytosol. 3 Hydroxyacyl ACPCoA Transacylase, no gene assigned.
- (R)-3-Hydroxytetradecanoyl-[acyl-carrier protein] + CoA ⇌ Acyl carrier protein + (R)-3-hydroxytetradecanoyl-coa in the cytosol. 3 Hydroxyacyl ACPCoA Transacylase, no gene assigned.
- (R)-3-Hydroxyhexanoyl-[acyl-carrier protein] + CoA ⇌ Acyl carrier protein + (R)-Hydroxyhexanoyl-CoA in the cytosol. 3 Hydroxyacyl ACPCoA Transacylase, no gene assigned.
- (R)-3-Hydroxyoctanoyl-[acyl-carrier protein] + CoA ⇌ Acyl carrier protein + (R)-Hydroxyoctanoyl-CoA in the cytosol. 3 Hydroxyacyl ACPCoA Transacylase, no gene assigned.
- (R)-Hydroxyoctanoyl-CoA + Medium-chain length Polyhydroxyalkanoate growing. → CoA + C8:0-Medium-chain length Polyhydroxyalkanoate. in the cytosol. PHAPC80, encoded by WP_083499189.1.
- CoA + C8:0-Medium-chain length Polyhydroxyalkanoate. → (R)-Hydroxyoctanoyl-CoA + Medium-chain length Polyhydroxyalkanoate growing. in the cytosol. DPHAPC80, no gene assigned.
- 3-Oxooctanoyl-CoA + H+ + NADPH ⇌ NADP+ + (R)-Hydroxyoctanoyl-CoA in the cytosol. 3R  3 Hydroxyacyl CoANADP oxidoreductase (EC 1.1.1.36), encoded by WP_058506472.1.
- (R)-Hydroxydecanoyl-CoA + Medium-chain length Polyhydroxyalkanoate growing. → CoA + C10:0-Medium-chain length Polyhydroxyalkanoate. in the cytosol. PHAPC100, encoded by WP_083499189.1.
- CoA + C10:0-Medium-chain length Polyhydroxyalkanoate. → (R)-Hydroxydecanoyl-CoA + Medium-chain length Polyhydroxyalkanoate growing. in the cytosol. DPHAPC100, no gene assigned.
- 3-Oxodecanoyl-CoA + H+ + NADPH ⇌ NADP+ + (R)-Hydroxydecanoyl-CoA in the cytosol. 3R  3 Hydroxyacyl CoANADP oxidoreductase (EC 1.1.1.36), encoded by WP_058506472.1.
- (R)-3-Hydroxydodecanoyl-CoA + Medium-chain length Polyhydroxyalkanoate growing. → CoA + C12:0-Medium-chain length Polyhydroxyalkanoate. in the cytosol. PHAPC120, encoded by WP_083499189.1.
- CoA + C12:0-Medium-chain length Polyhydroxyalkanoate. → (R)-3-Hydroxydodecanoyl-CoA + Medium-chain length Polyhydroxyalkanoate growing. in the cytosol. DPHAPC120, no gene assigned.
- 3-Oxododecanoyl-CoA + H+ + NADPH ⇌ NADP+ + (R)-3-Hydroxydodecanoyl-CoA in the cytosol. R  Hydroxyacyl CoANADP oxidoreductase, encoded by WP_058506472.1.
- (R)-Hydroxydodecanoyl-5-en-CoA + Medium-chain length Polyhydroxyalkanoate growing. → CoA + C12:1-Medium-chain length Polyhydroxyalkanoate. in the cytosol. PHAPC121, encoded by WP_083499189.1.
- CoA + C12:1-Medium-chain length Polyhydroxyalkanoate. → (R)-Hydroxydodecanoyl-5-en-CoA + Medium-chain length Polyhydroxyalkanoate growing. in the cytosol. DPHAPC121, no gene assigned.
- (R)-3-hydroxytetradecanoyl-coa + Medium-chain length Polyhydroxyalkanoate growing. → CoA + C14:0-Medium-chain length Polyhydroxyalkanoate. in the cytosol. PHAPC140, encoded by WP_083499189.1.
- CoA + C14:0-Medium-chain length Polyhydroxyalkanoate. → (R)-3-hydroxytetradecanoyl-coa + Medium-chain length Polyhydroxyalkanoate growing. in the cytosol. DPHAPC140, no gene assigned.
- 3-Oxotetradecanoyl-CoA + H+ + NADPH ⇌ NADP+ + (R)-3-hydroxytetradecanoyl-coa in the cytosol. 3R  3 Hydroxyacyl CoANADP oxidoreductase (EC 1.1.1.36), encoded by WP_058506472.1.
- (R)-3-hydroxy-cis-myristol-7-eoyl-CoA + Medium-chain length Polyhydroxyalkanoate growing. → CoA + C14:1-Medium-chain length Polyhydroxyalkanoate. in the cytosol. PHAPC141, encoded by WP_083499189.1.
- CoA + C14:1-Medium-chain length Polyhydroxyalkanoate. → (R)-3-hydroxy-cis-myristol-7-eoyl-CoA + Medium-chain length Polyhydroxyalkanoate growing. in the cytosol. DPHAPC141, no gene assigned.
- (R)-Hydroxyhexanoyl-CoA + Medium-chain length Polyhydroxyalkanoate growing. → CoA + C6:0-Medium-chain length Polyhydroxyalkanoate in the cytosol. PHAPC60, encoded by WP_083499189.1.
- CoA + C6:0-Medium-chain length Polyhydroxyalkanoate → (R)-Hydroxyhexanoyl-CoA + Medium-chain length Polyhydroxyalkanoate growing. in the cytosol. DPHAPC60, no gene assigned.
- 3-Oxohexanoyl-CoA + H+ + NADPH ⇌ NADP+ + (R)-Hydroxyhexanoyl-CoA in the cytosol. 3R  3 Hydroxyacyl CoANADP oxidoreductase (EC 1.1.1.36), encoded by WP_058506472.1.